Organism: Arcticibacterium luteifluviistationis SM1504T, genome GCF_003258705.1 (Bacteroidota); 21 of 21 orthologous groups of one pathway present.

- RpsA, Ribosomal protein S1 (COG0539): DJ013_RS18530 (WP_111373422.1, 605 aa)
- RpsB, Ribosomal protein S2 (COG0052): DJ013_RS17195 (WP_111373181.1, 325 aa)
- RpsC, Ribosomal protein S3 (COG0092): DJ013_RS10815 (WP_111371827.1, 254 aa)
- RpsD, Ribosomal protein S4 or related protein (COG0522): DJ013_RS10715 (WP_111371808.1, 201 aa)
- RpsE, Ribosomal protein S5 (COG0098): DJ013_RS10760 (WP_111371816.1, 168 aa)
- RpsF, Ribosomal protein S6 (COG0360): DJ013_RS13245 (WP_111372271.1, 125 aa)
- RpsG, Ribosomal protein S7 (COG0049): DJ013_RS19450 (WP_111373595.1, 156 aa)
- RpsH, Ribosomal protein S8 (COG0096): DJ013_RS10775 (WP_111371819.1, 133 aa)
- RpsI, Ribosomal protein S9 (COG0103): DJ013_RS17200 (WP_111373182.1, 128 aa)
- RpsJ, Ribosomal protein S10 (COG0051): DJ013_RS07800 (WP_111371182.1, 101 aa)
- RpsK, Ribosomal protein S11 (COG0100): DJ013_RS10720 (WP_111371809.1, 131 aa)
- RpsL, Ribosomal protein S12 (COG0048): DJ013_RS19455 (WP_111373596.1, 127 aa)
- RpsM, Ribosomal protein S13 (COG0099): DJ013_RS10725 (WP_111371810.1, 124 aa)
- RpsN, Ribosomal protein S14 (COG0199): DJ013_RS10780 (WP_111371820.1, 89 aa)
- RpsO, Ribosomal protein S15P/S13E (COG0184): DJ013_RS01250 (WP_111369983.1, 91 aa)
- RpsP, Ribosomal protein S16 (COG0228): DJ013_RS01140 (WP_111369961.1, 201 aa)
- RpsQ, Ribosomal protein S17 (COG0186): DJ013_RS10800 (WP_111371824.1, 84 aa)
- RpsR, Ribosomal protein S18 (COG0238): DJ013_RS13250 (WP_111372272.1, 84 aa)
- RpsS, Ribosomal protein S19 (COG0185): DJ013_RS10825 (WP_111371829.1, 92 aa)
- RpsT, Ribosomal protein S20 (COG0268): DJ013_RS08385 (WP_111371296.1, 85 aa)
- RpsU, Ribosomal protein S21 (COG0828): DJ013_RS00165 (WP_111369795.1, 64 aa)

Pathway or system: Ribosome 30S subunit.
